Organism: Paracoccus alkenifer. Proteins placed by automatic annotation (unreviewed entries).

Member: 3-hydroxyisobutyrate dehydrogenase (EC 1.1.1.31). Genes: SAMN04488075_0914 (A0A1H6KCU1)
  3-hydroxy-2-methylpropanoate + NAD(+) = 2-methyl-3-oxopropanoate + NADH + H(+) [RHEA:17681]

Pathway: L-valine degradation (amino-acid degradation) in Paracoccus alkenifer.
